Chromatin organisation > post-translational histone modification > histone deacetylation > HD1 histone deacetylase family > class-I histone deacetylase activities > HDA9-PWR deacetylation complex > component HOS15
Prasinoderma coloniale, MapMan bin assignment (PLAZA 5.0)

Identifier: 12.3.2.1.1.1.3
Parent bin: Chromatin organisation > post-translational histone modification > histone deacetylation > HD1 histone deacetylase family > class-I histone deacetylase activities > HDA9-PWR deacetylation complex

Genes assigned to this bin (1):
- PRCOL_00000660
